Thiamine biosynthesis in Beutenbergia cavernae DSM 12333

Genome GCF_000023105.1 (Actinomycetota); 2 of 11 orthologous groups present.

- ThiD, Hydroxymethylpyrimidine/phosphomethylpyrimidine kinase (COG0351; EC 2.7.1.49;EC 2.7.4.7): BCAV_RS05800 (WP_043348738.1, 274 aa)
- ThiL, Thiamine monophosphate kinase (COG0611; EC 2.7.4.16): BCAV_RS08040 (WP_015882093.1, 346 aa)
Not found in this genome: ThiC (COG0422), ThiS (COG2104), ThiE (COG0352), ThiI (COG0301), ThiG (COG2022), ThiH (COG1060), ThiM (COG2145), ThiN (COG1564), ThiR (COG1992)
